RNA processing > RNA modification > N6-threonylcarbamoylation > threonylcarbamoyl-AMP synthase (SUA5)
Helianthus annuus, MapMan bin assignment (PLAZA 5.0)

Identifier: 16.5.2.1
Parent bin: RNA processing > RNA modification > N6-threonylcarbamoylation

Genes assigned to this bin (2):
- HanXRQChr01g0016861
- HanXRQChr14g0450751
